A KEGG organism pathway
Organism: Acetobacter orientalis (Prokaryotes > Bacteria > Alphaproteobacteria > Acetobacter)
The steps and any description are KEGG's general ones. This genome's genes are matched to them by orthology.

Reaction sequence 1 (genes listed for only part of it)
Step 1: L-Aspartate => Iminoaspartate. Reaction R00481 or R07410 or R07407. No gene is listed for this step.
Step 2: Iminoaspartate => Quinolinate. Quinolinate + 2 H2O + Orthophosphate <=> Iminoaspartate + Glycerone phosphate (R04292, EC 2.5.1.72). Catalysed by quinolinate synthase: AcetOri_orf03216.
Step 3: Quinolinate => Nicotinate D-ribonucleotide. Nicotinate D-ribonucleotide + Diphosphate + CO2 <=> Quinolinate + 5-Phospho-alpha-D-ribose 1-diphosphate (R03348, EC 2.4.2.19). Catalysed by nicotinate-nucleotide pyrophosphorylase (carboxylating): AcetOri_orf03217.
Step 4: Nicotinate D-ribonucleotide <=> Deamino-NAD+. ATP + Nicotinate D-ribonucleotide <=> Diphosphate + Deamino-NAD+ (R03005, EC 2.7.7.18). Catalysed by nicotinate-nucleotide adenylyltransferase: AcetOri_orf02101.
Step 5: Deamino-NAD+ => NAD+. ATP + Deamino-NAD+ + L-Glutamine + H2O <=> AMP + Diphosphate + NAD+ + L-Glutamate (R00257, EC 6.3.5.1). Catalysed by NAD+ synthase (glutamine-hydrolysing): AcetOri_orf02980.

Further reactions
Succinate semialdehyde => Succinate. Succinate semialdehyde + NAD+ + H2O <=> Succinate + NADH + H+ (R00713, EC 1.2.1.16). Catalysed by succinate-semialdehyde dehydrogenase / glutarate-semialdehyde dehydrogenase: AcetOri_orf00660, AcetOri_orf00704, AcetOri_orf03677, AcetOri_orf03992.
Succinate semialdehyde => Succinate. Succinate semialdehyde + NADP+ + H2O <=> Succinate + NADPH + H+ (R00714, EC 1.2.1.16, 1.2.1.79). Catalysed by succinate-semialdehyde dehydrogenase / glutarate-semialdehyde dehydrogenase: AcetOri_orf00660, AcetOri_orf00704, AcetOri_orf03677, AcetOri_orf03992.
Nicotinate D-ribonucleotide <=> Nicotinate. Nicotinate D-ribonucleotide + Diphosphate + ADP + Orthophosphate <=> Nicotinate + 5-Phospho-alpha-D-ribose 1-diphosphate + ATP + H2O + H+ (R01724, EC 6.3.4.21). Catalysed by nicotinate phosphoribosyltransferase: AcetOri_orf04658.
Deamino-NAD+ => Nicotinate D-ribonucleotide. Deamino-NAD+ + H2O <=> AMP + Nicotinate D-ribonucleotide (R03004, EC 3.6.1.9). Catalysed by nucleoside triphosphate diphosphatase: AcetOri_orf03589.
Nicotinamide => Nicotinate. Nicotinamide + H2O <=> Nicotinate + Ammonia (R01268, EC 3.5.1.19). Catalysed by nicotinamidase/pyrazinamidase: AcetOri_orf03739.
NAD+ => Nicotinamide D-ribonucleotide. NAD+ + H2O <=> AMP + Nicotinamide D-ribonucleotide (R00103, EC 3.6.1.9). Catalysed by nucleoside triphosphate diphosphatase: AcetOri_orf03589.
Nicotinamide D-ribonucleotide <=> NAD+. ATP + Nicotinamide D-ribonucleotide <=> Diphosphate + NAD+ (R00137, EC 2.7.7.18). Catalysed by nicotinate-nucleotide adenylyltransferase: AcetOri_orf02101.
NAD+ => NADP+. ATP + NAD+ <=> ADP + NADP+ (R00104, EC 2.7.1.23). Catalysed by NAD+ kinase: AcetOri_orf04517.
Nicotinamide D-ribonucleotide => Nicotinate D-ribonucleotide. Nicotinamide D-ribonucleotide + H2O <=> Nicotinate D-ribonucleotide + Ammonia (R02322, EC 3.5.1.42). Catalysed by nicotinamide-nucleotide amidase: AcetOri_orf00440.

Name of this pathway: Nicotinate and nicotinamide metabolism - Acetobacter orientalis
KEGG pathway aot00760
Class: Metabolism > Metabolism of cofactors and vitamins
